Heparan sulfate biosynthesis in Oncorhynchus mykiss

Class: Glycan metabolism. Proteins placed by automatic annotation (unreviewed entries).

Member: [heparan sulfate]-glucosamine N-sulfotransferase (EC 2.8.2.8). Genes: ENSOMYG00000008449.2 (A0A8C7P4P6), ENSOMYG00000021529.2 (A0A8C7R5I7), ENSOMYG00000042693.2 (A0A8C7U752), LOC110534188 (A0A8C7UI57)
  alpha-D-glucosaminyl-[heparan sulfate](n) + 3'-phosphoadenylyl sulfate = N-sulfo-alpha-D-glucosaminyl-[heparan sulfate](n) + adenosine 3',5'-bisphosphate + 2 H(+) [RHEA:21980]
Member: protein xylosyltransferase (EC 2.4.2.26). Genes: LOC110538534 (A0A060XBT5), ENSOMYG00000015519.2 (A0A8C7QA93), LOC110495107 (A0A8C7RHL6), LOC110486573 (A0A8C7S3J9), ENSOMYG00000076697.1 (A0A8K9UIB0), LOC110487145 (A0A8K9V3A0)
  L-seryl-[protein] + UDP-alpha-D-xylose = 3-O-(beta-D-xylosyl)-L-seryl-[protein] + UDP + H(+) [RHEA:50192]
Other members. Genes: LOC110528470 (A0A060X053), ENSOMYG00000038561.2 (A0A8C7TSW3), ENSOMYG00000061564.1 (A0A8K9X5Q0), ENSOMYG00000061242.1 (A0A8K9XNW9)
